urea degradation II

Organism: Carica papaya
Source: PapayaCyc enzyme list, placed on PMN pathways by enzyme name (computationally predicted pathway/genome database)

Reaction steps:
1. 2 H+ + urea + H2O => 2 ammonium + CO2 (EC 3.5.1.5; UREASE-RXN)
   enzyme: urease, encoded by EVM.TU.SUPERCONTIG_43.29

Genes (1): EVM.TU.SUPERCONTIG_43.29

Identifier: PWY-5704
Pathway class: Urea Degradation
Evidence in the reference record: computational

Summary (from the reference record of this pathway):
Many organisms possess enzymes for the transformation of urea into ammonia and CO2. and urea carboxylase, respectively. urease catalyzes the ATP independent cleavage of the amide bonds of urea, forming ammonia and CO2 in a single step. Ureases have been described in plants, fungi, and bacteria, and have been extensively characterized. This enzyme is nickel dependent, and a number of accessory proteins are necessary for formation of the active enzyme [PMID 12896998, 17205208]. The enzyme is particularly important for the human pathogen Helicobacter pylori, which uses ammonia production by urease for raising the pH in its microenvironment, as well as for controlling the pH homeostasis within the cell [PMID 17464061]. In that organism, urease accounts for 10–15% of the total protein content of the cell [PMID 9155571]. The other route of urea conversion, catalyzed by urea carboxylase, has been reported for yeast, algae [PMID 5679987, 4556303, 6753831] and some bacteria [PMID 15090492]. It is described in urea degradation I.
